Polyprenyl Metabolism in Zimmermannella bifida NBRC 103089
Subsystem of EMBL GEMs Zimmermannella bifida NBRC 103089, a genome-scale metabolic model of Zimmermannella bifida NBRC 103089. It holds 4 reactions and 1 gene.
The model file names no subsystems; reactions are grouped by the subsystem or pathway that their identifiers have in BiGG, VMH, KEGG or MetaCyc, so a group may be only a fragment of its pathway.

reaction | equation | compartment | EC | gene rule | PMID
DCPDPS | Farnesyl diphosphate + 7 Isopentenyl diphosphate -> 7 Diphosphate + (E,E,E,E,E,E,E,Z,Z) Decaprenyl diphosphate | cytosol | - | - | -
UDPDPS2 | Isopentenyl diphosphate + (E,E,E,E,E,E,E,Z,Z) Decaprenyl diphosphate -> Diphosphate + Undecaprenyl diphosphate | cytosol | - | WP_066054817.1 | -
Decaprenyl synthase | Farnesyl diphosphate + 7 Isopentenyl diphosphate -> 7 Diphosphate + All trans Decaprenyl diphosphate | cytosol | 2.5.1.91 | - | -
Undecaprenyl-diphosphate synthase | Isopentenyl diphosphate + All trans Decaprenyl diphosphate -> Diphosphate + Undecaprenyl diphosphate | cytosol | - | WP_066054817.1 | -